Path2Models BMID000000140310: Arachidonic acid metabolism
Organism: Herpetosiphon aurantiacus (strain ATCC 23779 / DSM 785)
1 reaction and 2 genes.
The model assigns no subsystems; reactions are grouped by the KEGG pathway of their KEGG reaction, so a group may be only a fragment of its pathway. Arrows are two-way because the pipeline did not curate directions.

1. (5-Glutamyl)-peptide:amino-acid 5-glutamyltransferase (MNXR59551_i), EC 2.3.2.2
   H(+) + an L-amino acid + leukotriene C4 <-> 5-L-glutamyl amino acid + leukotriene D4  (intracellular)
   Genes: Haur_1095 or MetaCyc_GHYA_1115_MONOMER

Genes: Haur_1095, MetaCyc_GHYA_1115_MONOMER